Pyrroloquinoline quinone biosynthesis in Nitrobacter winogradskyi Nb-255

Class: Cofactor biosynthesis. Proteins placed by automatic annotation (unreviewed entries).

Member: pyrroloquinoline-quinone synthase (EC 1.3.3.11). Genes: pqqC (Nwi_0691, Q3SUT4)
  6-(2-amino-2-carboxyethyl)-7,8-dioxo-1,2,3,4,7,8-hexahydroquinoline-2,4-dicarboxylate + 3 O2 = pyrroloquinoline quinone + 2 H2O2 + 2 H2O + H(+) [RHEA:10692]
Member: PqqA peptide cyclase (EC 1.21.98.4). Genes: pqqE (Nwi_0689, Q3SUT6)
  [PQQ precursor protein] + S-adenosyl-L-methionine = E-Y cross-linked-[PQQ precursor protein] + 5'-deoxyadenosine + L-methionine + H(+) [RHEA:56836]
Other members. Genes: pqqB (Nwi_0692, Q3SUT3), Nwi_0690 (Q3SUT5)
